# Protein biosynthesis > organelle machinery > mitochondrial ribosome > large ribosomal subunit proteome > component mtRPL19

Organism: Phyllostachys edulis
Source: MapMan bin assignment (PLAZA 5.0)

Genes assigned to this bin (2):
- PH02Gene42113
- PH02Gene42005

Identifier: 17.7.1.1.18
Parent bin: Protein biosynthesis > organelle machinery > mitochondrial ribosome > large ribosomal subunit proteome
